Dimethylallyl diphosphate biosynthesis in Ketogulonicigenium vulgare WSH-001

Class: Isoprenoid biosynthesis. Proteins placed by automatic annotation (unreviewed entries).

Sub-pathway: dimethylallyl diphosphate from (2E)-4-hydroxy-3-methylbutenyl diphosphate
Step 1 of 1: 4-hydroxy-3-methylbut-2-enyl diphosphate reductase (EC 1.17.7.4). Genes: ispH (KVU_0166, F9Y8J6)
  isopentenyl diphosphate + 2 oxidized [2Fe-2S]-[ferredoxin] + H2O = (2E)-4-hydroxy-3-methylbut-2-enyl diphosphate + 2 reduced [2Fe-2S]-[ferredoxin] + 2 H(+) [RHEA:24488]
  dimethylallyl diphosphate + 2 oxidized [2Fe-2S]-[ferredoxin] + H2O = (2E)-4-hydroxy-3-methylbut-2-enyl diphosphate + 2 reduced [2Fe-2S]-[ferredoxin] + 2 H(+) [RHEA:24825]
